# Influenza A - Sarcophilus harrisii (Tasmanian devil)
KEGG pathway shr05164
Organism: Sarcophilus harrisii (Tasmanian devil) (Eukaryotes > Animals > Mammals > other Metatheria)
The steps and any description are KEGG's general ones. This genome's genes are matched to them by orthology.
Class: Human Diseases > Infectious disease: viral

## Interactions and regulation (reference wiring, genes placed by orthology)
  Key: -> activation, -| inhibition, => induced expression, =| repressed expression, --- binding, -+- dissociation, ..> indirect effect, -/- lost interaction, ... state change.
  DNAJB1 -| DNAJC3
  DNAJC3 -| EIF2AK2
  EIF2AK2 phosphorylates EIF2S1
  TLR4 -> TICAM1
  TICAM1 -> CHUK/IKBKB/IKBKG (indirect effect)
  CHUK/IKBKB/IKBKG phosphorylates NFKBIA
  NFKBIA -+- NFKB1/RELA
  NFKB1/RELA => IL1A/IL1B; IL6; IL12A/IL12B; TNF; CXCL8; 100918907 [CCL2]; CXCL10/105750853 [CXCL10]; ICAM1; 100914703 [IFNA] group (100914703 [IFNA], 100914965 [IFNA], 100920968 [IFNA], 116420987 [IFNA], 116420989 [IFNA]); 100914443 [IFNB]
  TLR7 -> MYD88
  MYD88 -> IRAK4
  IRAK4 -> CHUK/IKBKB; CHUK
  CHUK/IKBKB phosphorylates NFKBIA
  IFIH1 -> MAVS
  MAVS -> CHUK/IKBKB/IKBKG (indirect effect)
  MAVS -> TRAF3
  TRAF3 -> the complex of TBK1 + IKBKE
  the complex of TBK1 + IKBKE -> 100933650 [IRF3] (phosphorylation)
  100933650 [IRF3] => 100914703 [IFNA] group; 100914443 [IFNB]
  CALCOCO2/100922467 [CALCOCO2] -| TBK1
  100914703 [IFNA] group -> IFNAR1/IFNAR2
  IFNAR1/IFNAR2 --- JAK1/TYK2
  JAK1/TYK2 -> STAT1/STAT2 (phosphorylation)
  STAT1/STAT2 --- IRF9
  IRF9 => OAS3/100928264 [OAS]/105749342 [OAS]; ADAR; PML
  100914443 [IFNB] -> IFNAR1/IFNAR2
  IFNG -> IFNGR1/IFNGR2
  IFNGR1/IFNGR2 --- JAK1/JAK2
  JAK1/JAK2 -> STAT1 (phosphorylation)
  SOCS3 -| STAT1/STAT2
  TNFSF10 -> 105749071 [TNFRSF10A_B]
  105749071 [TNFRSF10A_B] -> the complex of FADD + TRADD
  the complex of FADD + TRADD -> CASP8
  CASP8 -> BID; CASP3/100922757 [CASP3]
  BID -> BAK1
  BAK1 -> 100919671 [CYC]/111721251 [CYC]
  100919671 [CYC]/111721251 [CYC] -> CASP9
  CASP9 -> CASP3/100922757 [CASP3]
  100935043 [CASP1] -> IL1B; IL18/100919934 [IL18]/111719790 [IL18]; IL33 (indirect effect)
  PIK3R1 group (PIK3R1, PIK3R2, PIK3R3, PIK3CB, PIK3CA, PIK3CD) -> Phosphatidylinositol-3,4,5-trisphosphate
  Phosphatidylinositol-3,4,5-trisphosphate -> AKT3/AKT1/AKT2
  CIITA => 100918485 [MHC2] group (100918485 [MHC2], 100918744 [MHC2], 100922474 [MHC2], 100923003 [MHC2], 100925533 [MHC2], 100925801 [MHC2], 100930980 [MHC2])
  FASLG -> FAS
  FAS -> the complex of FADD + TRADD
  RSAD2 -| FDPS
  APAF1 -> CASP9
  PRKCA -> RAF1 (indirect effect)
  RAF1 -> MAP2K1/MAP2K2 (phosphorylation)
  MAP2K1/MAP2K2 -> MAPK1/MAPK3 (phosphorylation)

## Genes
  100920443: tryptase alpha/beta-1-like [K01340; EC 3.4.21.59]
  PLG (100928828): plasminogen [K01315; EC 3.4.21.7]
  100913350: anionic trypsin-like [K01312; EC 3.4.21.4]
  100916403: trypsin-like [K01312; EC 3.4.21.4]
  100928222: anionic trypsin-like [K01312; EC 3.4.21.4]
  100929943: cationic trypsin-3-like [K01312; EC 3.4.21.4]
  100930202: trypsin-like [K01312; EC 3.4.21.4]
  100935321: trypsin-like [K01312; EC 3.4.21.4]
  TMPRSS2 (100918800): transmembrane protease serine 2 [K09633; EC 3.4.21.122]
  TMPRSS4 (105749872): transmembrane protease serine 4 isoform X1 [K09635; EC 3.4.21.-]
  TMPRSS11D (100918149): transmembrane protease serine 11D [K09641; EC 3.4.21.-]
  PRKCB (100924022): protein kinase C beta type isoform X1 [K19662; EC 2.7.11.13]
  OAS3 (100928002): LOW QUALITY PROTEIN: 2'-5'-oligoadenylate synthase 3 [K14216; EC 2.7.7.84]
  100928264: 2'-5'-oligoadenylate synthase 1 isoform X1 [K14216; EC 2.7.7.84]
  105749342: 2'-5'-oligoadenylate synthase 2 isoform X1 [K14216; EC 2.7.7.84]
  RNASEL (116419074): 2-5A-dependent ribonuclease [K01165]
  DNAJB1 (100920787): dnaJ homolog subfamily B member 1 isoform X1 [K09507]
  DNAJC3 (100917071): dnaJ homolog subfamily C member 3 [K09523]
  EIF2AK2 (100931721): interferon-induced, double-stranded RNA-activated protein kinase isoform X1 [K16195; EC 2.7.11.1]
  EIF2S1 (100921025): eukaryotic translation initiation factor 2 subunit 1 [K03237]
  TRIM25 (100928651): E3 ubiquitin/ISG15 ligase TRIM25 [K10652; EC 2.3.2.27]
  100930100: E3 ubiquitin/ISG15 ligase TRIM25-like [K10652; EC 2.3.2.27]
  IFIH1 (100915060): interferon-induced helicase C domain-containing protein 1 [K12647; EC 5.6.2.6]
  NLRX1 (100921418): NLR family member X1 [K12653]
  MAVS (100926796): mitochondrial antiviral-signaling protein [K12648]
  CHUK (100913624): inhibitor of nuclear factor kappa-B kinase subunit alpha isoform X1 [K04467; EC 2.7.11.10]
  IKBKB (100928932): inhibitor of nuclear factor kappa-B kinase subunit beta isoform X1 [K07209; EC 2.7.11.10]
  IKBKG (100926701): NF-kappa-B essential modulator isoform X3 [K07210]
  NFKBIA (100919027): LOW QUALITY PROTEIN: NF-kappa-B inhibitor alpha [K04734]
  NFKB1 (100917619): nuclear factor NF-kappa-B p105 subunit isoform X1 [K02580]
  RELA (100932473): transcription factor p65 [K04735]
  CALCOCO2 (100915090): calcium-binding and coiled-coil domain-containing protein 2 isoform X1 [K21348]
  100922467: LOW QUALITY PROTEIN: calcium-binding and coiled-coil domain-containing protein 2-like [K21348]
  TICAM1 (100921575): TIR domain-containing adapter molecule 1 isoform X1 [K05842]
  TRAF3 (100926344): TNF receptor-associated factor 3 isoform X1 [K03174]
  TBK1 (100915362): serine/threonine-protein kinase TBK1 isoform X1 [K05410; EC 2.7.11.10]
  IKBKE (100934784): inhibitor of nuclear factor kappa-B kinase subunit epsilon isoform X1 [K07211; EC 2.7.11.10]
  100933650: interferon regulatory factor 3 [K05411]
  EP300 (100921187): histone acetyltransferase p300 isoform X1 [K04498; EC 2.3.1.48]
  CREBBP (100926283): CREB-binding protein isoform X2 [K04498; EC 2.3.1.48]
  TLR4 (100927125): toll-like receptor 4 [K10160]
  TLR7 (100923338): toll-like receptor 7 [K05404]
  MYD88 (100927751): myeloid differentiation primary response protein MyD88 [K04729]
  IRAK4 (100934112): interleukin-1 receptor-associated kinase 4 [K04733; EC 2.7.11.1]
  IL1A (105749132): interleukin-1 alpha [K04383]
  IL1B (100922350): interleukin-1 beta [K04519]
  IL6 (105750762): interleukin-6 [K05405]
  IL12A (100914201): interleukin-12 subunit alpha [K05406]
  IL12B (100932486): interleukin-12 subunit beta [K05425]
  TNF (100921875): tumor necrosis factor [K03156]
  CXCL8 (100933600): interleukin-8 [K10030]
  100918907: C-C motif chemokine 2 [K14624]
  CXCL10 (100922240): C-X-C motif chemokine 10 [K12671]
  105750853: C-X-C motif chemokine 10-like [K12671]
  ICAM1 (100933797): intercellular adhesion molecule 1 [K06490]
  100914703: interferon tau-2-like [K05414]
  100914965: interferon tau-like [K05414]
  100920968: interferon tau-2-like [K05414]
  116420987: interferon omega-1-like [K05414]
  116420989: interferon omega-1-like [K05414]
  100914443: interferon beta [K05415]
  IFNAR1 (100919064): LOW QUALITY PROTEIN: interferon alpha/beta receptor 1 [K05130]
  IFNAR2 (105750087): interferon alpha/beta receptor 2 isoform X1 [K05131]
  JAK1 (100916991): tyrosine-protein kinase JAK1 isoform X1 [K11217; EC 2.7.10.2]
  TYK2 (100927743): non-receptor tyrosine-protein kinase TYK2 isoform X1 [K11219; EC 2.7.10.2]
  SOCS3 (100934360): suppressor of cytokine signaling 3 [K04696]
  STAT1 (105749862): signal transducer and activator of transcription 1-alpha/beta [K11220]
  STAT2 (100933167): signal transducer and activator of transcription 2 isoform X1 [K11221]
  IRF9 (100916853): interferon regulatory factor 9 isoform X3 [K04693]
  ADAR (100925968): double-stranded RNA-specific adenosine deaminase isoform X2 [K12968; EC 3.5.4.37]
  PML (100925902): protein PML [K10054; EC 2.3.2.-]
  IFNG (105750683): interferon gamma [K04687]
  IFNGR1 (111720994): interferon gamma receptor 1 [K05132]
  IFNGR2 (100929576): interferon gamma receptor 2 [K05133]
  JAK2 (100927237): tyrosine-protein kinase JAK2 isoform X1 [K04447; EC 2.7.10.2]
  CIITA (100919223): MHC class II transactivator isoform X1 [K08060; EC 2.7.11.1]
  100918485: H-2 class II histocompatibility antigen, E-D beta chain isoform X2 [K06752]
  100918744: H-2 class II histocompatibility antigen, E-S beta chain [K06752]
  100922474: DLA class II histocompatibility antigen, DR-1 beta chain [K06752]
  100923003: HLA class II histocompatibility antigen, DR alpha chain [K06752]
  100925533: HLA class II histocompatibility antigen, DM beta chain [K06752]
  100925801: HLA class II histocompatibility antigen, DM alpha chain isoform X2 [K06752]
  100930980: rano class II histocompatibility antigen, A beta chain isoform X1 [K06752]
  PYCARD (100925851): apoptosis-associated speck-like protein containing a CARD [K12799]
  PYDC1 (105749479): pyrin domain-containing protein 1 [K12799]
  100935043: caspase-1 isoform X1 [K01370; EC 3.4.22.36]
  100919934: interleukin-18-like [K05482]
  IL18 (100920716): interleukin-18 [K05482]
  111719790: interleukin-18-like [K05482]
  IL33 (105749716): interleukin-33 [K12967]
  PIK3R1 (100924976): phosphatidylinositol 3-kinase regulatory subunit alpha isoform X2 [K02649]
  PIK3R2 (100926892): phosphatidylinositol 3-kinase regulatory subunit beta [K02649]
  PIK3R3 (100935230): phosphatidylinositol 3-kinase regulatory subunit gamma isoform X1 [K02649]
  PIK3CB (100929811): phosphatidylinositol 4,5-bisphosphate 3-kinase catalytic subunit beta isoform [K00922; EC 2.7.1.153]
  PIK3CA (100932099): phosphatidylinositol 4,5-bisphosphate 3-kinase catalytic subunit alpha isoform [K00922; EC 2.7.1.153]
  PIK3CD (105749979): phosphatidylinositol 4,5-bisphosphate 3-kinase catalytic subunit delta isoform [K00922; EC 2.7.1.153]
  AKT3 (100913262): RAC-gamma serine/threonine-protein kinase [K04456; EC 2.7.11.1]
  AKT1 (100917987): RAC-alpha serine/threonine-protein kinase [K04456; EC 2.7.11.1]
  AKT2 (100925440): RAC-beta serine/threonine-protein kinase [K04456; EC 2.7.11.1]
  CCND3 (100921166): G1/S-specific cyclin-D3 isoform X1 [K10152]
  CDK4 (100932899): cyclin-dependent kinase 4 [K02089; EC 2.7.11.22]
  CDK6 (100924154): cyclin-dependent kinase 6 [K02091; EC 2.7.11.22]
  TNFSF10 (105750042): tumor necrosis factor ligand superfamily member 10 [K04721]
  105749071: tumor necrosis factor receptor superfamily member 10A isoform X1 [K04722]
  FASLG (100919776): tumor necrosis factor ligand superfamily member 6 isoform X1 [K04389]
  FAS (105749219): tumor necrosis factor receptor superfamily member 6 [K04390]
  TNFRSF1A (100919788): tumor necrosis factor receptor superfamily member 1A [K03158]
  TRADD (116421331): tumor necrosis factor receptor type 1-associated DEATH domain protein [K03171]
  FADD (100925732): FAS-associated death domain protein [K02373]
  CASP8 (100931580): caspase-8 [K04398; EC 3.4.22.61]
  BID (100929676): BH3-interacting domain death agonist [K04726]
  BAK1 (100916731): bcl-2 homologous antagonist/killer isoform X2 [K14021]
  VDAC1 (100927813): voltage-dependent anion-selective channel protein 1 [K05862]
  SLC25A4 (100920060): ADP/ATP translocase 1 [K05863]
  SLC25A31 (100929945): ADP/ATP translocase 4 [K05863]
  SLC25A6 (116422319): ADP/ATP translocase 3 [K05863]
  100919671: cytochrome c 2 [K08738]
  111721251: cytochrome c [K08738]
  APAF1 (100932636): apoptotic protease-activating factor 1 isoform X1 [K02084]
  CASP9 (100931481): caspase-9 [K04399; EC 3.4.22.62]
  CASP3 (100922500): caspase-3 [K02187; EC 3.4.22.56]
  100922757: caspase-3-like [K02187; EC 3.4.22.56]
  CPSF4 (100922359): cleavage and polyadenylation specificity factor subunit 4 isoform X1 [K14404]
  CPSF4L (100928206): LOW QUALITY PROTEIN: putative cleavage and polyadenylation specificity factor subunit 4-like protein [K14404]
  100913313: polyadenylate-binding protein 2 [K14396]
  PABPN1L (100934313): embryonic polyadenylate-binding protein 2 [K14396]
  NXF1 (100918153): nuclear RNA export factor 1 isoform X1 [K14284]
  100914943: NTF2-related export protein 2 [K14285]
  NXT2 (100923209): LOW QUALITY PROTEIN: NTF2-related export protein 2 [K14285]
  105749534: NTF2-related export protein 2 [K14285]
  HNRNPUL1 (100932353): LOW QUALITY PROTEIN: heterogeneous nuclear ribonucleoprotein U-like protein 1 [K15047]
  RAE1 (100915907): mRNA export factor [K14298]
  NUP98 (100931657): nuclear pore complex protein Nup98-Nup96 isoform X1 [K14297]
  RSAD2 (100931272): radical S-adenosyl methionine domain-containing protein 2 isoform X1 [K15045]
  FDPS (100931055): farnesyl pyrophosphate synthase isoform X1 [K00787; EC 2.5.1.1, 2.5.1.10]
  PRKCA (100913337): protein kinase C alpha type [K02677; EC 2.7.11.13]
  RAF1 (100935202): RAF proto-oncogene serine/threonine-protein kinase isoform X2 [K04366; EC 2.7.11.1]
  MAP2K1 (100921899): dual specificity mitogen-activated protein kinase kinase 1 isoform X1 [K04368; EC 2.7.12.2]
  MAP2K2 (100917396): dual specificity mitogen-activated protein kinase kinase 2 isoform X1 [K04369; EC 2.7.12.2]
  MAPK1 (100913231): mitogen-activated protein kinase 1 isoform X1 [K04371; EC 2.7.11.24]
  MAPK3 (100934330): mitogen-activated protein kinase 3 [K04371; EC 2.7.11.24]
  100916712: LOW QUALITY PROTEIN: actin, cytoplasmic 2 [K05692]
  ACTB (100919051): actin, cytoplasmic 1 [K05692]
  100923807: actin, cytoplasmic type 5 [K05692]
  ACTG1 (100928302): actin, cytoplasmic 2 [K05692]
  RAB11A (100920414): ras-related protein Rab-11A [K07904]
  RAB11B (100920617): ras-related protein Rab-11B [K07905]
  XPO1 (100928934): exportin-1 isoform X1 [K14290]
  KPNA1 (100924029): importin subunit alpha-5 isoform X2 [K23940]
  100915610: LOW QUALITY PROTEIN: importin subunit alpha-1 [K15043]
  KPNA7 (100924288): LOW QUALITY PROTEIN: importin subunit alpha-8 [K15043]
  KPNA6 (100921858): importin subunit alpha-7 isoform X3 [K15042]
  KPNA5 (100932452): importin subunit alpha-6 isoform X1 [K15042]
